Glycerophospholipid metabolism - Herpailurus yagouaroundi (jaguarundi)
KEGG pathway pyu00564
Organism: Herpailurus yagouaroundi (jaguarundi) (Eukaryotes > Animals > Mammals > Carnivora)
Projected from a reference pathway through KEGG orthologs, so not all of it need apply to this organism.
Class: Metabolism > Lipid metabolism

[Phosphatidylcholine (PC) biosynthesis, choline => PC (module M00090, complete in this genome)]
1. Choline => Choline phosphate. ATP + Choline <=> ADP + Choline phosphate (R01021, EC 2.7.1.32). Catalysed by choline/ethanolamine kinase: CHKA (121023777), CHKB (121040100).
2. Choline phosphate => CDP-choline. CTP + Choline phosphate <=> Diphosphate + CDP-choline (R01890, EC 2.7.7.15). Catalysed by choline-phosphate cytidylyltransferase: PCYT1B (121026155), PCYT1A (121036383).
3. CDP-choline => Phosphatidylcholine. CDP-choline + 1,2-Diacyl-sn-glycerol <=> CMP + Phosphatidylcholine (R01321, EC 2.7.8.2). Catalysed by diacylglycerol cholinephosphotransferase: CHPT1 (121040536); choline/ethanolamine phosphotransferase: CEPT1 (121027665).

[Phosphatidylcholine (PC) biosynthesis, PE => PC (module M00091, complete in this genome)]
1. Phosphatidylethanolamine => Phosphatidyl-N-methylethanolamine. S-Adenosyl-L-methionine + Phosphatidylethanolamine <=> S-Adenosyl-L-homocysteine + Phosphatidyl-N-methylethanolamine (R02056, EC 2.1.1.17). Catalysed by phosphatidylethanolamine/phosphatidyl-N-methylethanolamine N-methyltransferase: PEMT (121015799).
2. Phosphatidyl-N-methylethanolamine => Phosphatidyl-N-dimethylethanolamine. S-Adenosyl-L-methionine + Phosphatidyl-N-methylethanolamine <=> S-Adenosyl-L-homocysteine + Phosphatidyl-N-dimethylethanolamine (R03424, EC 2.1.1.71). Catalysed by phosphatidylethanolamine/phosphatidyl-N-methylethanolamine N-methyltransferase: PEMT.
3. Phosphatidyl-N-dimethylethanolamine => Phosphatidylcholine. S-Adenosyl-L-methionine + Phosphatidyl-N-dimethylethanolamine <=> S-Adenosyl-L-homocysteine + Phosphatidylcholine (R01320, EC 2.1.1.71). Catalysed by phosphatidylethanolamine/phosphatidyl-N-methylethanolamine N-methyltransferase: PEMT.

[Phosphatidylethanolamine (PE) biosynthesis, ethanolamine => PE (module M00092, complete in this genome)]
1. Ethanolamine => Ethanolamine phosphate. ATP + Ethanolamine <=> ADP + Ethanolamine phosphate (R01468, EC 2.7.1.82). Catalysed by ethanolamine kinase: ETNK2 (121021673), ETNK1 (121038814); choline/ethanolamine kinase: CHKA, CHKB.
2. Ethanolamine phosphate => CDP-ethanolamine. CTP + Ethanolamine phosphate <=> Diphosphate + CDP-ethanolamine (R02038, EC 2.7.7.14). Catalysed by ethanolamine-phosphate cytidylyltransferase: PCYT2 (121018074).
3. CDP-ethanolamine => Phosphatidylethanolamine. CDP-ethanolamine + 1,2-Diacyl-sn-glycerol <=> CMP + Phosphatidylethanolamine (R02057, EC 2.7.8.1). Catalysed by ethanolaminephosphotransferase: SELENOI (121044220); choline/ethanolamine phosphotransferase: CEPT1.

[Phosphatidylethanolamine (PE) biosynthesis, PA => PS => PE (module M00093, partly present)]
1. Phosphatidate => CDP-diacylglycerol. CTP + Phosphatidate <=> Diphosphate + CDP-diacylglycerol (R01799, EC 2.7.7.41). Catalysed by phosphatidate cytidylyltransferase: CDS2 (121012457), CDS1 (121033159).
2. CDP-diacylglycerol => Phosphatidylserine. Reaction R01800. No gene is listed for this step.
3. Phosphatidylserine => Phosphatidylethanolamine. Phosphatidylserine <=> Phosphatidylethanolamine + CO2 (R02055, EC 4.1.1.65). Catalysed by phosphatidylserine decarboxylase: PISD (121022661).

[Further reactions]
  Choline => Acetylcholine. Acetyl-CoA + Choline <=> CoA + Acetylcholine (R01023, EC 2.3.1.6). Catalysed by choline O-acetyltransferase: CHAT (121036935).
  Acetylcholine => Choline. Acetylcholine + H2O <=> Choline + Acetate (R01026, EC 3.1.1.7). Catalysed by acetylcholinesterase: ACHE (121017652).
  Choline phosphate => Choline. Choline phosphate + H2O <=> Choline + Orthophosphate (R06871, EC 3.1.3.75). Catalysed by phosphoethanolamine/phosphocholine phosphatase: PHOSPHO1 (121044823).
  Phosphatidylcholine => Phosphatidate. Phosphatidylcholine + H2O <=> Phosphatidate + Choline (R01310, EC 3.1.4.4). Catalysed by phospholipase D1/2: PLD2 (121016054), PLD1 (121033993); phospholipase D3/4: PLD3 (121011443), PLD4 (121032364).
  Phosphatidate => 1,2-Diacyl-sn-glycerol. Phosphatidate + H2O <=> 1,2-Diacyl-sn-glycerol + Orthophosphate (R02239, EC 3.1.3.4). Catalysed by phospholipid phosphatase: PLPP1 (121015910), PLPP2 (121021879), PLPP3 (121027197); phosphatidate phosphatase LPIN: LPIN3 (121012186), LPIN2 (121033138), LPIN1 (121044106); diacylglycerol diphosphate phosphatase / phosphatidate phosphatase: PLPP5 (121018929), PLPP4 (121037482).
  1,2-Diacyl-sn-glycerol => Phosphatidate. ATP + 1,2-Diacyl-sn-glycerol <=> ADP + Phosphatidate (R02240, EC 2.7.1.107). Catalysed by diacylglycerol kinase (ATP): DGKH (121013016), DGKD (121014402), DGKK (121026113), DGKI (121028278), DGKB (121028680), DGKG (121034112), DGKA (121040955), DGKZ (121043472), DGKQ (121044229), DGKE (121044749).
  Phosphatidylcholine => 1-Acyl-sn-glycero-3-phosphocholine. Phosphatidylcholine + H2O <=> 1-Acyl-sn-glycero-3-phosphocholine + Fatty acid (R01315, EC 3.1.1.4). Catalysed by secretory phospholipase A2: PLA2G1B (121010237), 121019488, 121022260, PLA2G5 (121022283), PLA2G2D (121022316), PLA2G2F (121022321), PLA2G2C (121022331), PLA2G3 (121022670), PLA2G12B (121036778); phospholipase B1, membrane-associated: PLB1 (121044290); cytosolic phospholipase A2: PLA2G4A (121011861), 121041554, PLA2G4E (121041557), PLA2G4D (121041559), PLA2G4F (121041561); calcium-independent phospholipase A2: PLA2G6 (121040357); HRAS-like suppressor 3: 121023954.
  1-Acyl-sn-glycero-3-phosphocholine => Phosphatidylcholine. Acyl-CoA + 1-Acyl-sn-glycero-3-phosphocholine <=> CoA + Phosphatidylcholine (R01318, EC 2.3.1.23). Catalysed by lysophosphatidylcholine acyltransferase / lyso-PAF acetyltransferase: LPCAT1 (121042187), LPCAT2 (121045319); lysophospholipid acyltransferase: LPCAT4 (121041432); lysophospholipid acyltransferase 5: LPCAT3 (121021914).
  Phosphatidylcholine => 2-Acyl-sn-glycero-3-phosphocholine. Phosphatidylcholine + H2O <=> 2-Acyl-sn-glycero-3-phosphocholine + Fatty acid (R01316, EC 3.1.1.32). Catalysed by HRAS-like suppressor 3: 121023954.
  Phosphatidylcholine => 1-Acyl-sn-glycero-3-phosphocholine. Phosphatidylcholine + Sterol <=> 1-Acyl-sn-glycero-3-phosphocholine + Steryl ester (R02114, EC 2.3.1.43). Catalysed by lecithin-cholesterol acyltransferase: LCAT (121045479).
  1-Acyl-sn-glycero-3-phosphocholine => sn-Glycero-3-phosphocholine. 1-Acyl-sn-glycero-3-phosphocholine + H2O <=> sn-Glycero-3-phosphocholine + Fatty acid (R02746, EC 3.1.1.5). Catalysed by lysophospholipase I: LYPLA1 (121038260); lysophospholipase III: PLA2G15 (121009693); phospholipase B1, membrane-associated: PLB1; lysophospholipid hydrolase: PNPLA6 (121013915), PNPLA7 (121020265).
  sn-Glycero-3-phosphocholine => sn-Glycerol 3-phosphate + Choline. sn-Glycero-3-phosphocholine + H2O <=> Choline + sn-Glycerol 3-phosphate (R01030, EC 3.1.4.2). Catalysed by glycerophosphocholine phosphodiesterase GPCPD1: GPCPD1 (121012460); glycerophosphocholine phosphodiesterase: GDPD5 (121039291).
  sn-Glycerol 3-phosphate <=> Glycerone phosphate. sn-Glycerol 3-phosphate + NAD+ <=> Glycerone phosphate + NADH + H+ (R00842, EC 1.1.1.8). Catalysed by glycerol-3-phosphate dehydrogenase (NAD+): GPD1L (121033552), GPD1 (121038589).
  Glycerone phosphate => Acylglycerone phosphate. Acyl-CoA + Glycerone phosphate <=> CoA + Acylglycerone phosphate (R01013, EC 2.3.1.42). Catalysed by glyceronephosphate O-acyltransferase: GNPAT (121023205).
  1-Acyl-sn-glycerol 3-phosphate => Phosphatidate. Phosphatidate + CoA <=> 1-Acyl-sn-glycerol 3-phosphate + Acyl-CoA (R02241, EC 2.3.1.51). Catalysed by lysophosphatidate acyltransferase: AGPAT1 (121022322), AGPAT2 (121022853); lysocardiolipin and lysophospholipid acyltransferase: LCLAT1 (121044306); lysophospholipid acyltransferase 1/2: MBOAT1 (121020526), MBOAT2 (121044068); lysophosphatidic acid acyltransferase / lysophosphatidylinositol acyltransferase: AGPAT4 (121013214), AGPAT3 (121035880); lysophosphatidiate acyltransferase: AGPAT5 (121039606).
  sn-Glycerol 3-phosphate <=> Glycerone phosphate. sn-Glycerol 3-phosphate + FAD <=> Glycerone phosphate + FADH2 (R00848, EC 1.1.5.3). Catalysed by glycerol-3-phosphate dehydrogenase: GPD2 (121030581).
  sn-Glycerol 3-phosphate => 1-Acyl-sn-glycerol 3-phosphate. sn-Glycerol 3-phosphate + Acyl-CoA <=> 1-Acyl-sn-glycerol 3-phosphate + CoA (R00851, EC 2.3.1.15). Catalysed by glycerol-3-phosphate O-acyltransferase 1/2: GPAM (121037228), GPAT2 (121044410); glycerol-3-phosphate O-acyltransferase 3/4: GPAT4 (121014725), GPAT3 (121033176).
  CDP-glycerol => sn-Glycerol 3-phosphate. CDP-glycerol + H2O <=> CMP + sn-Glycerol 3-phosphate (R00855, EC 3.6.1.16). Catalysed by manganese-dependent ADP-ribose/CDP-alcohol diphosphatase: ADPRM (121015893).
  Phosphatidylcholine => Phosphatidylserine. Phosphatidylcholine + L-Serine <=> Phosphatidylserine + Choline (R07377). Catalysed by phosphatidylserine synthase 1: PTDSS1 (121043252).
  Phosphatidylserine => 2-Acyl-sn-glycero-3-phosphoserine. Phosphatidylserine + H2O <=> 2-Acyl-sn-glycero-3-phosphoserine + Fatty acid (R04034, EC 3.1.1.111, 3.1.1.32). Catalysed by phosphatidylserine sn-1 acylhydrolase: 121036276; HRAS-like suppressor 3: 121023954.
  2-Acyl-sn-glycero-3-phosphocholine => sn-Glycero-3-phosphocholine. 2-Acyl-sn-glycero-3-phosphocholine + H2O <=> sn-Glycero-3-phosphocholine + Fatty acid (R02747, EC 3.1.1.5). Catalysed by lysophospholipase II: LYPLA2 (121023098); phospholipase B1, membrane-associated: PLB1; lysophospholipid hydrolase: PNPLA6, PNPLA7.
  Phosphatidylethanolamine => Phosphatidate. Phosphatidylethanolamine + H2O <=> Ethanolamine + Phosphatidate (R02051, EC 3.1.4.4). Catalysed by phospholipase D1/2: PLD2, PLD1; phospholipase D3/4: PLD3, PLD4.
  Phosphatidylethanolamine => Ethanolamine phosphate + 1,2-Diacyl-sn-glycerol. Phosphatidylethanolamine + H2O <=> 1,2-Diacyl-sn-glycerol + Ethanolamine phosphate (R02052, EC 3.1.4.62). Catalysed by sphingomyelin synthase / ceramide phosphoethanolamine synthase / phosphatidylethanolamine phospholipase C: SGMS1 (121016560), SGMS2 (121031520); ceramide phosphoethanolamine synthase / phosphatidylethanolamine phospholipase C: SAMD8 (121036820).
  Ethanolamine phosphate => Acetaldehyde. Ethanolamine phosphate + H2O <=> Acetaldehyde + Ammonia + Orthophosphate (R00748, EC 4.2.3.2). Catalysed by ethanolamine-phosphate phospho-lyase: ETNPPL (121031390).
  Ethanolamine phosphate => Ethanolamine. Ethanolamine phosphate + H2O <=> Ethanolamine + Orthophosphate (R06870, EC 3.1.3.75). Catalysed by phosphoethanolamine/phosphocholine phosphatase: PHOSPHO1.
  Phosphatidylethanolamine => 1-Acyl-sn-glycero-3-phosphoethanolamine. Phosphatidylethanolamine + H2O <=> 1-Acyl-sn-glycero-3-phosphoethanolamine + Fatty acid (R02053, EC 3.1.1.4). Catalysed by secretory phospholipase A2: PLA2G1B, 121019488, 121022260, PLA2G5, PLA2G2D, PLA2G2F, PLA2G2C, PLA2G3, PLA2G12B; phospholipase B1, membrane-associated: PLB1; cytosolic phospholipase A2: PLA2G4A, 121041554, PLA2G4E, PLA2G4D, PLA2G4F; calcium-independent phospholipase A2: PLA2G6; HRAS-like suppressor 3: 121023954.
  1-Acyl-sn-glycero-3-phosphoethanolamine => sn-Glycero-3-phosphoethanolamine. 1-Acyl-sn-glycero-3-phosphoethanolamine + H2O <=> Fatty acid + sn-Glycero-3-phosphoethanolamine (R03416, EC 3.1.1.5). Catalysed by lysophospholipase I: LYPLA1; phospholipase B1, membrane-associated: PLB1; lysophospholipid hydrolase: PNPLA6, PNPLA7.
  sn-Glycero-3-phosphoethanolamine => Ethanolamine + sn-Glycerol 3-phosphate. sn-Glycero-3-phosphoethanolamine + H2O <=> Ethanolamine + sn-Glycerol 3-phosphate (R01470, EC 3.1.4.2). Catalysed by glycerophosphocholine phosphodiesterase GPCPD1: GPCPD1; glycerophosphocholine phosphodiesterase: GDPD5.
  1-Acyl-sn-glycero-3-phosphoethanolamine => Phosphatidylethanolamine. Phosphatidylethanolamine + CoA <=> 1-Acyl-sn-glycero-3-phosphoethanolamine + Acyl-CoA (R04480, EC 2.3.1.23). Catalysed by lysophospholipid acyltransferase: LPCAT4; lysophospholipid acyltransferase 5: LPCAT3; lysophospholipid acyltransferase 1/2: MBOAT1, MBOAT2.
  Phosphatidylethanolamine => 2-Acyl-sn-glycero-3-phosphoethanolamine. Phosphatidylethanolamine + H2O <=> 2-Acyl-sn-glycero-3-phosphoethanolamine + Fatty acid (R02054, EC 3.1.1.32). Catalysed by HRAS-like suppressor 3: 121023954.
  2-Acyl-sn-glycero-3-phosphoethanolamine => sn-Glycero-3-phosphoethanolamine. 2-Acyl-sn-glycero-3-phosphoethanolamine + H2O <=> Fatty acid + sn-Glycero-3-phosphoethanolamine (R03417, EC 3.1.1.5). Catalysed by lysophospholipase II: LYPLA2; phospholipase B1, membrane-associated: PLB1; lysophospholipid hydrolase: PNPLA6, PNPLA7.
  Phosphatidylethanolamine => Phosphatidylserine. Phosphatidylethanolamine + L-Serine <=> Phosphatidylserine + Ethanolamine (R07376, EC 2.7.8.29). Catalysed by phosphatidylserine synthase 2: PTDSS2 (121022787).
  CDP-diacylglycerol => Phosphatidylglycerophosphate. CDP-diacylglycerol + sn-Glycerol 3-phosphate <=> CMP + Phosphatidylglycerophosphate (R01801, EC 2.7.8.5). Catalysed by CDP-diacylglycerol---glycerol-3-phosphate 3-phosphatidyltransferase: PGS1 (121018133).
  CDP-diacylglycerol + Phosphatidylglycerol => Cardiolipin. Phosphatidylglycerol + CDP-diacylglycerol <=> Cardiolipin + CMP (R02030, EC 2.7.8.41). Catalysed by cardiolipin synthase (CMP-forming): CRLS1 (121012471).
  Monolysocardiolipin => Cardiolipin. Acyl-CoA + Monolysocardiolipin <=> CoA + Cardiolipin (R09037, EC 2.3.1.-). Catalysed by monolysocardiolipin acyltransferase: TAFAZZIN (121025097); lysocardiolipin and lysophospholipid acyltransferase: LCLAT1.
  CDP-diacylglycerol => 1-Phosphatidyl-D-myo-inositol. CDP-diacylglycerol + myo-Inositol <=> CMP + 1-Phosphatidyl-D-myo-inositol (R01802, EC 2.7.8.11). Catalysed by CDP-diacylglycerol--inositol 3-phosphatidyltransferase: CDIPT (121022160).
  1-Acylglycerophosphoinositol => 1-Phosphatidyl-D-myo-inositol. Acyl-CoA + 1-Acylglycerophosphoinositol <=> CoA + 1-Phosphatidyl-D-myo-inositol (R09034, EC 2.3.1.-). Catalysed by lysocardiolipin and lysophospholipid acyltransferase: LCLAT1; lysophospholipid acyltransferase 7: MBOAT7 (121018839); lysophosphatidic acid acyltransferase / lysophosphatidylinositol acyltransferase: AGPAT4, AGPAT3.
  1-Acyl-sn-glycero-3-phosphoserine => Phosphatidylserine. Acyl-CoA + 1-Acyl-sn-glycero-3-phosphoserine <=> CoA + Phosphatidylserine (R09035, EC 2.3.1.-). Catalysed by lysophospholipid acyltransferase: LPCAT4; lysophospholipid acyltransferase 5: LPCAT3; lysophospholipid acyltransferase 1/2: MBOAT1, MBOAT2.
  1-Acyl-sn-glycero-3-phosphoglycerol => Phosphatidylglycerol. Acyl-CoA + 1-Acyl-sn-glycero-3-phosphoglycerol <=> CoA + Phosphatidylglycerol (R09036, EC 2.3.1.-). Catalysed by lysophosphatidylcholine acyltransferase / lyso-PAF acetyltransferase: LPCAT1, LPCAT2; lysophospholipid acyltransferase: LPCAT4; lysocardiolipin and lysophospholipid acyltransferase: LCLAT1; lysophosphatidylglycerol acyltransferase 1: LPGAT1 (121011747).

[Modules complete in this genome]
  Phosphatidylcholine (PC) biosynthesis, choline => PC (M00090)
  Phosphatidylcholine (PC) biosynthesis, PE => PC (M00091)
  Phosphatidylethanolamine (PE) biosynthesis, ethanolamine => PE (M00092)
